Organism: Pyrus bretschneideri
Source: PlantRegMap
Method: promoter motif matches that lie in conserved elements or pass the FunTFBS conservation filter

Targets with a functional binding site (FunTFBS) (15):
Pbr030173.1, Pbr013044.1, Pbr003801.1, Pbr006209.1, Pbr034772.1, Pbr026068.1, Pbr001545.1, Pbr033760.1, Pbr021275.1, Pbr003086.1, Pbr013465.2, Pbr011605.1, Pbr022150.1, Pbr027478.1, Pbr014941.1

Targets with a motif in a conserved element (22):
Pbr004922.1, Pbr040861.1, Pbr033753.1, Pbr025144.1, Pbr011055.1, Pbr025296.1, Pbr031778.1, Pbr038715.1, Pbr009064.1, Pbr015143.1, Pbr018425.1, Pbr042888.1, Pbr041091.1, Pbr001929.1, Pbr022789.1, Pbr013861.1, Pbr026903.1, Pbr018280.1, Pbr034639.1, Pbr035869.1, Pbr019887.1, Pbr041294.1

Regulon: Pbr028880.1 targets
